Clusters of the STRING functional association network
Organism: Psychrobacter piechaudii

Exodeoxyribonuclease V complex: recD (RecBCD enzyme subunit RecD); recB (RecBCD enzyme subunit RecB); recC (RecBCD enzyme subunit RecC); SJM70813.1 (DNA-dependent helicase II); SJM72464.1 (Putative frv operon regulatory protein); mobA_2 (Mobilization protein A)
DNA polymerase complex: SJM68513.1 (DNA polymerase III subunit delta); dnaN (DNA polymerase III subunit beta); dnaE (DNA polymerase III subunit alpha); holB (DNA polymerase III subunit delta'); dnaX (DNA polymerase III subunit tau)
DNA damage, and Primosome complex: ssb (Single-stranded DNA-binding protein); mutS (DNA mismatch repair protein MutS); recG (ATP-dependent DNA helicase RecG); recN (DNA repair protein RecN); tilS (tRNA(Ile)-lysidine synthase); xerD (Tyrosine recombinase XerD); SJM68829.1 (Hypothetical protein); comM (Competence protein ComM); priA (Primosomal protein N); SJM70872.1 (Hypothetical protein); recO (DNA repair protein RecO); recJ (Single-stranded-DNA-specific exonuclease RecJ); xerC (Tyrosine recombinase XerC); recF (DNA replication and repair protein RecF); dnaA (Chromosomal replication initiator protein DnaA); ftsK (DNA translocase FtsK); recR (Recombination protein RecR); mfd (Transcription-repair-coupling factor); dnaG (DNA primase); dnaB (Replicative DNA helicase); ruvC (Crossover junction endodeoxyribonuclease RuvC); ruvA (Holliday junction ATP-dependent DNA helicase RuvA); ruvB (Holliday junction ATP-dependent DNA helicase RuvB); mutL (DNA mismatch repair protein MutL)
DNA damage, and DHHA1 domain: ssb (Single-stranded DNA-binding protein); mutS (DNA mismatch repair protein MutS); recN (DNA repair protein RecN); tilS (tRNA(Ile)-lysidine synthase); priA (Primosomal protein N); recJ (Single-stranded-DNA-specific exonuclease RecJ); mfd (Transcription-repair-coupling factor); ruvC (Crossover junction endodeoxyribonuclease RuvC); ruvA (Holliday junction ATP-dependent DNA helicase RuvA); ruvB (Holliday junction ATP-dependent DNA helicase RuvB); mutL (DNA mismatch repair protein MutL)
Holliday junction resolvase complex, and UvrB, interaction domain: recN (DNA repair protein RecN); mfd (Transcription-repair-coupling factor); ruvC (Crossover junction endodeoxyribonuclease RuvC); ruvA (Holliday junction ATP-dependent DNA helicase RuvA); ruvB (Holliday junction ATP-dependent DNA helicase RuvB)
Mismatched DNA binding, and DHHA1 domain: ssb (Single-stranded DNA-binding protein); mutS (DNA mismatch repair protein MutS); priA (Primosomal protein N); recJ (Single-stranded-DNA-specific exonuclease RecJ); mutL (DNA mismatch repair protein MutL)
Chromosome partition, and Bacterial nucleoid: xerD (Tyrosine recombinase XerD); recO (DNA repair protein RecO); xerC (Tyrosine recombinase XerC); recF (DNA replication and repair protein RecF); ftsK (DNA translocase FtsK); recR (Recombination protein RecR)
Base-excision repair: mutY (A/G-specific adenine glycosylase); nth (Endonuclease III); xthA (Exodeoxyribonuclease III); SJM72280.1 (Hypothetical protein); ung (Uracil-DNA glycosylase)
DNA topological change, and ATPase regulator activity: parE (DNA topoisomerase 4 subunit B); parC (DNA topoisomerase 4 subunit A); gyrA (DNA gyrase subunit A); gyrB (DNA gyrase subunit B); rnhB (Ribonuclease HII); SJM72733.1 (Hypothetical protein); SJM72734.1 (Eukaryotic DNA topoisomerase I, catalytic core); yacG (DNA gyrase inhibitor YacG); mepA (Multidrug export protein MepA); SJM73120.1 (Hypothetical protein); SJM73121.1 (AIPR protein)
DNA topoisomerase, type IIA-like domain superfamily: parE (DNA topoisomerase 4 subunit B); parC (DNA topoisomerase 4 subunit A); gyrA (DNA gyrase subunit A); gyrB (DNA gyrase subunit B); yacG (DNA gyrase inhibitor YacG)
Mixed, incl. Pyridoxine metabolic process, and Fermentation: epmA (Elongation factor P--(R)-beta-lysine ligase); pdxB (Erythronate-4-phosphate dehydrogenase); SJM67760.1 (Putative inner membrane protein); epmB (L-lysine 2,3-aminomutase); ybhN (Inner membrane protein YbhN); pdxJ (Pyridoxine 5'-phosphate synthase); pdxH (Pyridoxine/pyridoxamine 5'-phosphate oxidase); SJM72771.1 (Hypothetical protein); rsmA (Ribosomal RNA small subunit methyltransferase A); pdxA (4-hydroxythreonine-4-phosphate dehydrogenase)
Mixed, incl. Fermentation, and AI-2E family transporter: epmA (Elongation factor P--(R)-beta-lysine ligase); pdxB (Erythronate-4-phosphate dehydrogenase); SJM67760.1 (Putative inner membrane protein); epmB (L-lysine 2,3-aminomutase); ybhN (Inner membrane protein YbhN)
Pyridoxine metabolic process, and rRNA (adenine) methyltransferase activity: pdxJ (Pyridoxine 5'-phosphate synthase); pdxH (Pyridoxine/pyridoxamine 5'-phosphate oxidase); SJM72771.1 (Hypothetical protein); rsmA (Ribosomal RNA small subunit methyltransferase A); pdxA (4-hydroxythreonine-4-phosphate dehydrogenase)
Glutamine family amino acid biosynthetic process, and Lysine biosynthesis: SJM64422.1 (Hypothetical protein); ansA (L-asparaginase 1); putP (Sodium/proline symporter); hom (Homoserine dehydrogenase); gltD (Glutamate synthase [NADPH] small chain); gltB_1 (Glutamate synthase [NADPH] large chain precursor); dapB (4-hydroxy-tetrahydrodipicolinate reductase); gltB_2 (Ferredoxin-dependent glutamate synthase 1); proC (Pyrroline-5-carboxylate reductase); gltX (Glutamate--tRNA ligase); argE (Acetylornithine deacetylase); proA (Gamma-glutamyl phosphate reductase); argB (Acetylglutamate kinase); dapdh (Meso-diaminopimelate D-dehydrogenase); asd (Aspartate-semialdehyde dehydrogenase); dapL (LL-diaminopimelate aminotransferase); nspC (Carboxynorspermidine/carboxyspermidine decarboxylase); SJM70513.1 (Carboxynorspermidine synthase); gatC (Glutamyl-tRNA(Gln) amidotransferase subunit C); gatA (Glutamyl-tRNA(Gln) amidotransferase subunit A); gatB (Aspartyl/glutamyl-tRNA(Asn/Gln) amidotransferase subunit B); glnS (Glutamine--tRNA ligase); argF (Ornithine carbamoyltransferase); argA (Amino-acid acetyltransferase); ask (Aspartokinase); proB (Glutamate 5-kinase); argC (N-acetyl-gamma-glutamyl-phosphate reductase); lysA (Diaminopimelate decarboxylase); dapF (Diaminopimelate epimerase); SJM71766.1 (Yqey-like protein); aspA (Aspartate ammonia-lyase); argG (Argininosuccinate synthase); argJ (Arginine biosynthesis bifunctional protein ArgJ); nylA (6-aminohexanoate-cyclic-dimer hydrolase); dapE (Succinyl-diaminopimelate desuccinylase); gdhA (NADP-specific glutamate dehydrogenase); argH1 (Argininosuccinate lyase 1); putA (Bifunctional protein PutA); dapA (4-hydroxy-tetrahydrodipicolinate synthase); dapD (2,3,4,5-tetrahydropyridine-2,6-dicarboxylate N-succinyltransferase); argD (Acetylornithine aminotransferase); glnA (Glutamine synthetase); aspS (Aspartate--tRNA ligase)
Lysine biosynthesis, and Arginine metabolic process: hom (Homoserine dehydrogenase); dapB (4-hydroxy-tetrahydrodipicolinate reductase); argE (Acetylornithine deacetylase); argB (Acetylglutamate kinase); dapdh (Meso-diaminopimelate D-dehydrogenase); asd (Aspartate-semialdehyde dehydrogenase); dapL (LL-diaminopimelate aminotransferase); argF (Ornithine carbamoyltransferase); argA (Amino-acid acetyltransferase); ask (Aspartokinase); argC (N-acetyl-gamma-glutamyl-phosphate reductase); lysA (Diaminopimelate decarboxylase); dapF (Diaminopimelate epimerase); argG (Argininosuccinate synthase); argJ (Arginine biosynthesis bifunctional protein ArgJ); dapE (Succinyl-diaminopimelate desuccinylase); argH1 (Argininosuccinate lyase 1); dapA (4-hydroxy-tetrahydrodipicolinate synthase); dapD (2,3,4,5-tetrahydropyridine-2,6-dicarboxylate N-succinyltransferase); argD (Acetylornithine aminotransferase)
Arginine metabolic process, and Diaminopimelate biosynthetic process: argE (Acetylornithine deacetylase); argB (Acetylglutamate kinase); dapL (LL-diaminopimelate aminotransferase); argF (Ornithine carbamoyltransferase); argA (Amino-acid acetyltransferase); argC (N-acetyl-gamma-glutamyl-phosphate reductase); argG (Argininosuccinate synthase); argJ (Arginine biosynthesis bifunctional protein ArgJ); dapE (Succinyl-diaminopimelate desuccinylase); argH1 (Argininosuccinate lyase 1); dapD (2,3,4,5-tetrahydropyridine-2,6-dicarboxylate N-succinyltransferase); argD (Acetylornithine aminotransferase)
Arginine biosynthesis: argB (Acetylglutamate kinase); argA (Amino-acid acetyltransferase); argC (N-acetyl-gamma-glutamyl-phosphate reductase); argJ (Arginine biosynthesis bifunctional protein ArgJ); argD (Acetylornithine aminotransferase)
Monobactam biosynthesis: hom (Homoserine dehydrogenase); dapB (4-hydroxy-tetrahydrodipicolinate reductase); asd (Aspartate-semialdehyde dehydrogenase); ask (Aspartokinase); dapA (4-hydroxy-tetrahydrodipicolinate synthase)
Mixed, incl. Glutamine family amino acid biosynthetic process, and glutaminyl-tRNA synthase (glutamine-hydrolyzing) activity: ansA (L-asparaginase 1); putP (Sodium/proline symporter); gltD (Glutamate synthase [NADPH] small chain); gltB_1 (Glutamate synthase [NADPH] large chain precursor); gltB_2 (Ferredoxin-dependent glutamate synthase 1); proC (Pyrroline-5-carboxylate reductase); gltX (Glutamate--tRNA ligase); proA (Gamma-glutamyl phosphate reductase); gatC (Glutamyl-tRNA(Gln) amidotransferase subunit C); gatA (Glutamyl-tRNA(Gln) amidotransferase subunit A); gatB (Aspartyl/glutamyl-tRNA(Asn/Gln) amidotransferase subunit B); glnS (Glutamine--tRNA ligase); proB (Glutamate 5-kinase); SJM71766.1 (Yqey-like protein); aspA (Aspartate ammonia-lyase); nylA (6-aminohexanoate-cyclic-dimer hydrolase); gdhA (NADP-specific glutamate dehydrogenase); putA (Bifunctional protein PutA); glnA (Glutamine synthetase); aspS (Aspartate--tRNA ligase)
Mixed, incl. Glutamate synthase activity, and glutaminyl-tRNA synthase (glutamine-hydrolyzing) activity: gltD (Glutamate synthase [NADPH] small chain); gltB_1 (Glutamate synthase [NADPH] large chain precursor); gltB_2 (Ferredoxin-dependent glutamate synthase 1); gltX (Glutamate--tRNA ligase); gatC (Glutamyl-tRNA(Gln) amidotransferase subunit C); gatA (Glutamyl-tRNA(Gln) amidotransferase subunit A); gatB (Aspartyl/glutamyl-tRNA(Asn/Gln) amidotransferase subunit B); glnS (Glutamine--tRNA ligase); nylA (6-aminohexanoate-cyclic-dimer hydrolase); gdhA (NADP-specific glutamate dehydrogenase); glnA (Glutamine synthetase); aspS (Aspartate--tRNA ligase)
Glutamate synthase activity, and glutamyl-tRNA aminoacylation: gltD (Glutamate synthase [NADPH] small chain); gltB_1 (Glutamate synthase [NADPH] large chain precursor); gltB_2 (Ferredoxin-dependent glutamate synthase 1); gltX (Glutamate--tRNA ligase); gdhA (NADP-specific glutamate dehydrogenase); glnA (Glutamine synthetase)
glutaminyl-tRNA synthase (glutamine-hydrolyzing) activity, and Amidase: gatC (Glutamyl-tRNA(Gln) amidotransferase subunit C); gatA (Glutamyl-tRNA(Gln) amidotransferase subunit A); gatB (Aspartyl/glutamyl-tRNA(Asn/Gln) amidotransferase subunit B); glnS (Glutamine--tRNA ligase); nylA (6-aminohexanoate-cyclic-dimer hydrolase); aspS (Aspartate--tRNA ligase)
Proline metabolic process: putP (Sodium/proline symporter); proC (Pyrroline-5-carboxylate reductase); proA (Gamma-glutamyl phosphate reductase); proB (Glutamate 5-kinase); putA (Bifunctional protein PutA)
Nucleoside monophosphate metabolic process, and Pyrimidine ribonucleoside triphosphate metabolic process: guaA (GMP synthase [glutamine-hydrolyzing]); dcd (Deoxycytidine triphosphate deaminase); rdgB (dITP/XTP pyrophosphatase); rluB (Ribosomal large subunit pseudouridine synthase B); hpt (Hypoxanthine phosphoribosyltransferase); purE (N5-carboxyaminoimidazole ribonucleotide mutase); purK (N5-carboxyaminoimidazole ribonucleotide synthase); cpdA (3',5'-cyclic adenosine monophosphate phosphodiesterase CpdA); dut (Deoxyuridine 5'-triphosphate nucleotidohydrolase); pyrH (Uridylate kinase); mazG (Nucleoside triphosphate pyrophosphohydrolase); gmk (Guanylate kinase); rutG (Putative pyrimidine permease RutG); carB (Carbamoyl-phosphate synthase large chain); carA (Carbamoyl-phosphate synthase small chain); rppH (RNA pyrophosphohydrolase); pyrG (CTP synthase); pyrC_1 (Dihydroorotase); adk (Adenylate kinase); purH (Bifunctional purine biosynthesis protein PurH); tmk_2 (Thymidylate kinase); guaB (Inosine-5'-monophosphate dehydrogenase); apt (Adenine phosphoribosyltransferase); pyrC_2 (Dihydroorotase); pyrB (Aspartate carbamoyltransferase); ndk (Nucleoside diphosphate kinase); purF (Amidophosphoribosyltransferase); SJM72209.1 (Colicin V production protein); pyrD (Dihydroorotate dehydrogenase (quinone)); upp (Uracil phosphoribosyltransferase); pyrE (Orotate phosphoribosyltransferase); der (GTPase Der); purB (Adenylosuccinate lyase); nrdA (Ribonucleoside-diphosphate reductase 1 subunit alpha); nrdB (Ribonucleoside-diphosphate reductase 1 subunit beta); purC (Phosphoribosylaminoimidazole-succinocarboxamide synthase); pyrF (Orotidine 5'-phosphate decarboxylase); purA (Adenylosuccinate synthetase); purL (Phosphoribosylformylglycinamidine synthase); cmk (Cytidylate kinase); purN (Phosphoribosylglycinamide formyltransferase); purM (Phosphoribosylformylglycinamidine cyclo-ligase); purD (Phosphoribosylamine--glycine ligase)
Pyrimidine nucleoside triphosphate metabolic process, and Purine nucleoside monophosphate metabolic process: guaA (GMP synthase [glutamine-hydrolyzing]); dcd (Deoxycytidine triphosphate deaminase); rdgB (dITP/XTP pyrophosphatase); rluB (Ribosomal large subunit pseudouridine synthase B); hpt (Hypoxanthine phosphoribosyltransferase); cpdA (3',5'-cyclic adenosine monophosphate phosphodiesterase CpdA); dut (Deoxyuridine 5'-triphosphate nucleotidohydrolase); pyrH (Uridylate kinase); mazG (Nucleoside triphosphate pyrophosphohydrolase); gmk (Guanylate kinase); rppH (RNA pyrophosphohydrolase); pyrG (CTP synthase); adk (Adenylate kinase); tmk_2 (Thymidylate kinase); guaB (Inosine-5'-monophosphate dehydrogenase); apt (Adenine phosphoribosyltransferase); ndk (Nucleoside diphosphate kinase); upp (Uracil phosphoribosyltransferase); der (GTPase Der); nrdA (Ribonucleoside-diphosphate reductase 1 subunit alpha); nrdB (Ribonucleoside-diphosphate reductase 1 subunit beta); purA (Adenylosuccinate synthetase); cmk (Cytidylate kinase)
Mixed, incl. Pyrimidine nucleoside triphosphate metabolic process, and GMP metabolic process: guaA (GMP synthase [glutamine-hydrolyzing]); dcd (Deoxycytidine triphosphate deaminase); rdgB (dITP/XTP pyrophosphatase); hpt (Hypoxanthine phosphoribosyltransferase); cpdA (3',5'-cyclic adenosine monophosphate phosphodiesterase CpdA); dut (Deoxyuridine 5'-triphosphate nucleotidohydrolase); mazG (Nucleoside triphosphate pyrophosphohydrolase); gmk (Guanylate kinase); rppH (RNA pyrophosphohydrolase); pyrG (CTP synthase); adk (Adenylate kinase); tmk_2 (Thymidylate kinase); guaB (Inosine-5'-monophosphate dehydrogenase); apt (Adenine phosphoribosyltransferase); ndk (Nucleoside diphosphate kinase); nrdA (Ribonucleoside-diphosphate reductase 1 subunit alpha); nrdB (Ribonucleoside-diphosphate reductase 1 subunit beta); purA (Adenylosuccinate synthetase)
Pyrimidine nucleoside triphosphate metabolic process, and Ribonucleoside-diphosphate reductase complex: dcd (Deoxycytidine triphosphate deaminase); dut (Deoxyuridine 5'-triphosphate nucleotidohydrolase); gmk (Guanylate kinase); rppH (RNA pyrophosphohydrolase); pyrG (CTP synthase); adk (Adenylate kinase); tmk_2 (Thymidylate kinase); ndk (Nucleoside diphosphate kinase); nrdA (Ribonucleoside-diphosphate reductase 1 subunit alpha); nrdB (Ribonucleoside-diphosphate reductase 1 subunit beta)
Ribonucleoside-diphosphate reductase complex, and Nucleobase-containing compound kinase activity: gmk (Guanylate kinase); adk (Adenylate kinase); ndk (Nucleoside diphosphate kinase); nrdA (Ribonucleoside-diphosphate reductase 1 subunit alpha); nrdB (Ribonucleoside-diphosphate reductase 1 subunit beta)
GMP biosynthetic process, and De novo AMP biosynthetic process: guaA (GMP synthase [glutamine-hydrolyzing]); rdgB (dITP/XTP pyrophosphatase); hpt (Hypoxanthine phosphoribosyltransferase); guaB (Inosine-5'-monophosphate dehydrogenase); purA (Adenylosuccinate synthetase)
Allosteric enzyme, and Ferrous iron transport protein B: rluB (Ribosomal large subunit pseudouridine synthase B); pyrH (Uridylate kinase); upp (Uracil phosphoribosyltransferase); der (GTPase Der); cmk (Cytidylate kinase)
Ribonucleoside monophosphate biosynthetic process: purE (N5-carboxyaminoimidazole ribonucleotide mutase); purK (N5-carboxyaminoimidazole ribonucleotide synthase); rutG (Putative pyrimidine permease RutG); carB (Carbamoyl-phosphate synthase large chain); carA (Carbamoyl-phosphate synthase small chain); pyrC_1 (Dihydroorotase); purH (Bifunctional purine biosynthesis protein PurH); pyrC_2 (Dihydroorotase); pyrB (Aspartate carbamoyltransferase); purF (Amidophosphoribosyltransferase); SJM72209.1 (Colicin V production protein); pyrD (Dihydroorotate dehydrogenase (quinone)); pyrE (Orotate phosphoribosyltransferase); purB (Adenylosuccinate lyase); purC (Phosphoribosylaminoimidazole-succinocarboxamide synthase); pyrF (Orotidine 5'-phosphate decarboxylase); purL (Phosphoribosylformylglycinamidine synthase); purN (Phosphoribosylglycinamide formyltransferase); purM (Phosphoribosylformylglycinamidine cyclo-ligase); purD (Phosphoribosylamine--glycine ligase)
De novo IMP biosynthetic process: purE (N5-carboxyaminoimidazole ribonucleotide mutase); purK (N5-carboxyaminoimidazole ribonucleotide synthase); purH (Bifunctional purine biosynthesis protein PurH); purF (Amidophosphoribosyltransferase); SJM72209.1 (Colicin V production protein); purB (Adenylosuccinate lyase); purC (Phosphoribosylaminoimidazole-succinocarboxamide synthase); purL (Phosphoribosylformylglycinamidine synthase); purN (Phosphoribosylglycinamide formyltransferase); purM (Phosphoribosylformylglycinamidine cyclo-ligase); purD (Phosphoribosylamine--glycine ligase)
De novo IMP biosynthetic process: purE (N5-carboxyaminoimidazole ribonucleotide mutase); purK (N5-carboxyaminoimidazole ribonucleotide synthase); purF (Amidophosphoribosyltransferase); purN (Phosphoribosylglycinamide formyltransferase); purM (Phosphoribosylformylglycinamidine cyclo-ligase); purD (Phosphoribosylamine--glycine ligase)
